Glycine biosynthesis in Leptospira santarosai str. MOR084

Class: Amino-acid biosynthesis. Proteins placed by automatic annotation (unreviewed entries).

Sub-pathway: glycine from L-serine
Step 1 of 1: glycine hydroxymethyltransferase (EC 2.1.2.1). Genes: glyA (LEP1GSC179_1773, A0A0E2BFY3)
  (6R)-5,10-methylene-5,6,7,8-tetrahydrofolate + glycine + H2O = (6S)-5,6,7,8-tetrahydrofolate + L-serine [RHEA:15481]
